Organism: Aquilegia oxysepala
Source: MapMan bin assignment (PLAZA 5.0)

Biosynthesis (19):
Aqoxy2G00461, Aqoxy6G02562, Aqoxy3G03403, Aqoxy2G01526, Aqoxy6G00221, Aqoxy2G00847, Aqoxy3G03822, Aqoxy392s001, Aqoxy5G03144, Aqoxy2G00035_Aqoxy2G00036, Aqoxy1G02576, Aqoxy2G03105, Aqoxy3G00558, Aqoxy2G00152, Aqoxy2G00279, Aqoxy4G02498, Aqoxy2G00686, Aqoxy2G04093, Aqoxy4G00488

Catabolism (13):
Aqoxy1G00530, Aqoxy2G00215, Aqoxy2G01627, Aqoxy2G03456, Aqoxy5G00083, Aqoxy5G00408, Aqoxy5G00409, Aqoxy5G00410, Aqoxy5G01233, Aqoxy6G00009, Aqoxy6G00283, Aqoxy7G00495, Aqoxy7G01644

Homeostasis (1):
Aqoxy3G02384

MapMan bin: Coenzyme metabolism > chlorophyll metabolism
Identifier: 7.13
Parent bin: Coenzyme metabolism
Child terms with annotated genes: Coenzyme metabolism > chlorophyll metabolism > chlorophyll biosynthesis (19); Coenzyme metabolism > chlorophyll metabolism > chlorophyll catabolism (13); Coenzyme metabolism > chlorophyll metabolism > chlorophyll homeostasis (1)
